Organism: Chenopodium quinoa
Source: MapMan bin assignment (MapMan store resource 546)

Genes assigned to this bin (1):
- aur62017881-ra

MapMan bin: Photosynthesis > photophosphorylation > photosystem I > PS-I complex > component PsaN
Identifier: 1.1.4.2.14
Parent bin: Photosynthesis > photophosphorylation > photosystem I > PS-I complex
